Organism: Cellulomonas gilvus ATCC 13127. Proteins placed by automatic annotation (unreviewed entries).

Sub-pathway: L-tryptophan from chorismate
Step 1 of 5: anthranilate synthase (EC 4.1.3.27). Genes: trpE (Celgi_1827, F8A6Y0)
  chorismate + L-glutamine = anthranilate + pyruvate + L-glutamate + H(+) [RHEA:21732]
Step 2 of 5: anthranilate phosphoribosyltransferase (EC 2.4.2.18). Genes: trpD (Celgi_1426, F8A3P2)
  N-(5-phospho-beta-D-ribosyl)anthranilate + diphosphate = 5-phospho-alpha-D-ribose 1-diphosphate + anthranilate [RHEA:11768]
Step 4 of 5: indole-3-glycerol-phosphate synthase (EC 4.1.1.48). Genes: trpC (Celgi_1821, F8A6X4)
  1-(2-carboxyphenylamino)-1-deoxy-D-ribulose 5-phosphate + H(+) = (1S,2R)-1-C-(indol-3-yl)glycerol 3-phosphate + CO2 + H2O [RHEA:23476]
Step 5 of 5: tryptophan synthase (EC 4.2.1.20). Genes: Celgi_1958 (F7ZZ44), trpA (Celgi_1819, F8A6X2), trpB (Celgi_1820, F8A6X3)
  (1S,2R)-1-C-(indol-3-yl)glycerol 3-phosphate + L-serine = D-glyceraldehyde 3-phosphate + L-tryptophan + H2O [RHEA:10532]

Pathway: L-tryptophan biosynthesis (amino-acid biosynthesis) in Cellulomonas gilvus ATCC 13127.
